Cyanoamino acid metabolism - Roseivivax marinus
KEGG pathway rmh00460
Organism: Roseivivax marinus (Prokaryotes > Bacteria > Alphaproteobacteria > Roseivivax)
The steps and any description are KEGG's general ones. This genome's genes are matched to them by orthology.
Class: Metabolism > Metabolism of other amino acids

## Reactions
  L-Asparagine => L-Aspartate. L-Asparagine + H2O <=> L-Aspartate + Ammonia (R00485, EC 3.5.1.1). Catalysed by L-asparaginase / beta-aspartyl-peptidase: LVO79_02590.
  3-Cyano-L-alanine => gamma-Glutamyl-beta-cyanoalanine. 3-Cyano-L-alanine + L-Glutamate <=> gamma-Glutamyl-beta-cyanoalanine + H2O (R03970, EC 2.3.2.2). Catalysed by gamma-glutamyltranspeptidase / glutathione hydrolase: LVO79_04495, ggt (LVO79_11315), LVO79_19895.
  3-Aminopropiononitrile => gamma-Glutamyl-beta-aminopropiononitrile. 3-Aminopropiononitrile + L-Glutamate <=> gamma-Glutamyl-beta-aminopropiononitrile + H2O (R03971, EC 2.3.2.2). Catalysed by gamma-glutamyltranspeptidase / glutathione hydrolase: LVO79_04495, ggt, LVO79_19895.
